A KEGG organism pathway
Organism: Microbulbifer harenosus CGMCC 1.13584
Genes are placed on KEGG's reference pathway by orthology. The organism may not use every step.
Only part of this genome's gene assignments is listed here.

Reactions
  Urocanate => 4-Imidazolone-5-propanoate. 4-Imidazolone-5-propanoate <=> Urocanate + H2O (R02914, EC 4.2.1.49). Catalysed by urocanate hydratase: hutU (ACONUD_13890).
  L-Glutamate + L-Cysteine => gamma-L-Glutamyl-L-cysteine. ATP + L-Glutamate + L-Cysteine <=> ADP + Orthophosphate + gamma-L-Glutamyl-L-cysteine (R00894, EC 6.3.2.2). Catalysed by glutamate---cysteine ligase: gshA (ACONUD_14995).

The pathway described above: Histidine metabolism - Microbulbifer harenosus CGMCC 1.13584
KEGG pathway mhau00340
Class: Metabolism > Amino acid metabolism
